# Coenzyme metabolism > tetrahydrofolate metabolism > tetrahydrofolate (THF) interconversions > 5-formyl-THF cycloligase

Organism: Setaria italica
Source: MapMan bin assignment (PLAZA 5.0)

Genes assigned to this bin (1):
- Seita.2G367600

Identifier: 7.5.7.5
Parent bin: Coenzyme metabolism > tetrahydrofolate metabolism > tetrahydrofolate (THF) interconversions
